Pyrimidine degradation in Algoriphagus sanaruensis M8-2

Genome GCF_001593605.1 (Bacteroidota); 6 of 7 orthologous groups present.

- SsuD, Pyrimidine monooxygenase RutA (COG2141; EC 1.14.99.46): AO498_RS10035 (WP_067546836.1, 344 aa)
  (1) uracil + FMNH2 + NADH + O2 = (Z)-3-ureidoacrylate + FMN + NAD(+) + H2O + H(+). (2) thymine + FMNH2 + NADH + O2 = (Z)-2-methylureidoacrylate + FMN + NAD(+) + H2O + H(+)
- PncA, Ureidoacrylate amidohydrolase (COG1335; EC 3.5.1.110): AO498_RS12635 (WP_067548233.1, 207 aa)
  (1) (Z)-3-ureidoacrylate + H2O + H(+) = (Z)-3-aminoacrylate + NH4(+) + CO2. (2) (Z)-2-methylureidoacrylate + H2O + H(+) = (Z)-2-methylaminoacrylate + NH4(+) + CO2
- RidA, Enamine deaminase RidA (COG0251; EC 3.5.99.10): AO498_RS01810 (WP_067542936.1, 154 aa), AO498_RS04115 (WP_067544060.1, 129 aa), AO498_RS06760 (WP_067545064.1, 170 aa), AO498_RS07515 (WP_067545465.1, 495 aa)
  (1) 2-iminobutanoate + H2O = 2-oxobutanoate + NH4(+). (2) 2-iminopropanoate + H2O = pyruvate + NH4(+)
- NfnB, Malonic semialdehyde reductase (COG0778; EC 1.1.1.298): AO498_RS00360 (WP_067542143.1, 247 aa), AO498_RS03605 (WP_067543851.1, 226 aa), AO498_RS03720 (WP_067543914.1, 202 aa)
  3-hydroxypropanoate + NADP(+) = 3-oxopropanoate + NADPH + H(+)
- YdfG, 3-hydroxy acid dehydrogenase (COG4221; 1.1.1.298;EC 1.1.1.381): AO498_RS00980 (WP_067542473.1, 225 aa), AO498_RS04880 (WP_067544361.1, 232 aa), AO498_RS05225 (WP_067544480.1, 254 aa)
  3-hydroxypropanoate + NADP(+) = 3-oxopropanoate + NADPH + H(+); L-allo-threonine + NADP(+) = aminoacetone + CO2 + NADPH
- RutF, NADH-flavin reductase (COG1853; EC 1.5.1.42): AO498_RS06830 (WP_067545104.1, 209 aa), AO498_RS16165 (WP_067549903.1, 298 aa)
  FMNH2 + NAD(+) = FMN + NADH + 2 H(+)
Not found in this genome: UraA (COG2233)
